A KEGG organism pathway
Organism: Phyllostomus discolor (pale spear-nosed bat) (Eukaryotes > Animals > Mammals > Chiroptera)
Genes are placed on KEGG's reference pathway by orthology. The organism may not use every step.

## Interactions and regulation (reference wiring, genes placed by orthology)
  Key: -> activation, -| inhibition, => induced expression, =| repressed expression, --- binding, -+- dissociation, ..> indirect effect, -/- lost interaction, ... state change.
  Leukotriene B4/8(S)-HETE -> PPARA (phosphorylation)
  9-cis-Retinoic acid -> RXRA/RXRB/RXRG (phosphorylation)
  the complex of PPARA + RXRA/RXRB/RXRG => HMGCS2/HMGCS1; APOA1; APOA2; APOC3; APOA5; PLTP; ME3/ME1; SCD/SCD5; FADS2; 114514767 [CYP7A1]; 114501955 [CYP8B1]; NR1H3; DBI/114502713 [DBI]; FABP1; SLC27A1/SLC27A4; LPL; ACSL6 group (ACSL6, ACSL5, ACSL4, ACSL1, ACSL3, ACSBG1, ACSBG2); EHHADH; 114496226 [CYP4A]/114496231 [CYP4A]/114496696 [CYP4A]; ACAA1; SCP2; ACOX1 group (ACOX1, ACOX3, ACOX2, 114489962 [ACOX1_3]); CPT1A/CPT1B/CPT1C; CPT2; ACADM; ANGPTL4
  the complex of PPARD + RXRA/RXRB/RXRG => FABP3; CPT1A/CPT1B/CPT1C; ACADL; LPL; ACOX1 group; ANGPTL4; ILK; PDPK1; UBC
  9(S)-HODE/13(S)-HODE -> PPARG (phosphorylation)
  the complex of PPARG + RXRA/RXRB/RXRG => SCD/SCD5; NR1H3; 114495561 [CYP27A1]; SLC27A1/SLC27A4; CD36; LPL; OLR1; ACSL6 group; CPT1A/CPT1B/CPT1C; ANGPTL4; PLIN1 group (PLIN1, PLIN2, PLIN4, PLIN5); ADIPOQ; SORBS1; MMP1; PCK2/PCK1; AQP7; GK/GK2/114492367 [glpK]

## Genes
  CD36 (114507608): platelet glycoprotein 4 [K06259]
  SLC27A1 (114502725): long-chain fatty acid transport protein 1 isoform X1 [K08745; EC 6.2.1.-]
  SLC27A4 (114508440): long-chain fatty acid transport protein 4 isoform X2 [K08745; EC 6.2.1.-]
  SLC27A2 (114492217): very long-chain acyl-CoA synthetase [K08746; EC 6.2.1.-, 6.2.1.3]
  SLC27A5 (114511678): bile acyl-CoA synthetase [K08748; EC 6.2.1.7]
  SLC27A6 (114498355): long-chain fatty acid transport protein 6 isoform X1 [K08749]
  FABP1 (114500613): fatty acid-binding protein, liver [K08750]
  FABP2 (114504278): fatty acid-binding protein, intestinal [K08751]
  FABP3 (114496497): fatty acid-binding protein, heart [K08752]
  FABP5 (114501634): fatty acid-binding protein 5 [K08754]
  FABP6 (114510151): gastrotropin [K08755]
  FABP7 (114494576): fatty acid-binding protein, brain [K08756]
  PPARA (114513128): peroxisome proliferator-activated receptor alpha [K07294]
  RXRA (114507768): retinoic acid receptor RXR-alpha isoform X1 [K08524]
  RXRB (114495619): retinoic acid receptor RXR-beta isoform X1 [K08525]
  RXRG (114511852): retinoic acid receptor RXR-gamma isoform X1 [K08526]
  PPARD (114494629): peroxisome proliferator-activated receptor delta isoform X1 [K04504]
  PPARG (114501975): peroxisome proliferator-activated receptor gamma isoform X1 [K08530]
  HMGCS2 (114488993): hydroxymethylglutaryl-CoA synthase, mitochondrial isoform X2 [K01641; EC 2.3.3.10]
  HMGCS1 (114499374): hydroxymethylglutaryl-CoA synthase, cytoplasmic [K01641; EC 2.3.3.10]
  APOA1 (114498775): apolipoprotein A-I [K08757]
  APOA2 (114489543): apolipoprotein A-II isoform X1 [K08758]
  APOC3 (118501443): LOW QUALITY PROTEIN: apolipoprotein C-III [K08759]
  APOA5 (114501026): apolipoprotein A-V [K09025]
  PLTP (114506533): phospholipid transfer protein [K08761]
  ME3 (114500012): NADP-dependent malic enzyme, mitochondrial isoform X1 [K00029; EC 1.1.1.40]
  ME1 (114495264): NADP-dependent malic enzyme [K00029; EC 1.1.1.40]
  FADS2 (114499454): acyl-CoA 6-desaturase [K10226; EC 1.14.19.3]
  SCD (114496271): acyl-CoA desaturase [K00507; EC 1.14.19.1]
  SCD5 (114492317): stearoyl-CoA desaturase 5 [K00507; EC 1.14.19.1]
  114514767: cytochrome P450 7A1 [K00489; EC 1.14.14.23]
  114501955: 5-beta-cholestane-3-alpha,7-alpha-diol 12-alpha-hydroxylase [K07431; EC 1.14.14.139]
  NR1H3 (114499559): oxysterols receptor LXR-alpha isoform X3 [K08536]
  114495561: LOW QUALITY PROTEIN: sterol 26-hydroxylase, mitochondrial [K00488; EC 1.14.15.15]
  114502713: diazepam-binding inhibitor-like 5 [K08762]
  DBI (114514354): acyl-CoA-binding protein [K08762]
  LPL (114503561): lipoprotein lipase isoform X1 [K01059; EC 3.1.1.34]
  ACSL6 (114509746): long-chain-fatty-acid--CoA ligase 6 isoform X1 [K01897; EC 6.2.1.3]
  ACSL5 (114497999): long-chain-fatty-acid--CoA ligase 5 isoform X1 [K01897; EC 6.2.1.3]
  ACSL4 (114505395): long-chain-fatty-acid--CoA ligase 4 isoform X1 [K01897; EC 6.2.1.3]
  ACSL1 (114508536): long-chain-fatty-acid--CoA ligase 1 isoform X2 [K01897; EC 6.2.1.3]
  ACSL3 (114495165): long-chain-fatty-acid--CoA ligase 3 [K01897; EC 6.2.1.3]
  ACSBG1 (114488610): long-chain-fatty-acid--CoA ligase ACSBG1 isoform X3 [K15013; EC 6.2.1.3]
  ACSBG2 (114503490): long-chain-fatty-acid--CoA ligase ACSBG2 [K15013; EC 6.2.1.3]
  OLR1 (114513883): oxidized low-density lipoprotein receptor 1 [K08763]
  EHHADH (114490871): peroxisomal bifunctional enzyme [K07514; EC 4.2.1.17, 1.1.1.35, 5.3.3.8]
  114496226: cytochrome P450 4A6 [K07425; EC 1.14.14.80]
  114496231: LOW QUALITY PROTEIN: cytochrome P450 4A6-like [K07425; EC 1.14.14.80]
  114496696: cytochrome P450 4A11-like isoform X2 [K07425; EC 1.14.14.80]
  ACAA1 (114501555): 3-ketoacyl-CoA thiolase, peroxisomal isoform X1 [K07513; EC 2.3.1.16]
  SCP2 (114496777): non-specific lipid-transfer protein isoform X1 [K08764; EC 2.3.1.176]
  ACOX1 (114502704): peroxisomal acyl-coenzyme A oxidase 1 isoform X1 [K00232; EC 1.3.3.6]
  ACOX3 (114489947): peroxisomal acyl-coenzyme A oxidase 3 [K00232; EC 1.3.3.6]
  114489962: LOW QUALITY PROTEIN: peroxisomal acyl-coenzyme A oxidase 3-like [K00232; EC 1.3.3.6]
  ACOX2 (114501728): peroxisomal acyl-coenzyme A oxidase 2 [K10214; EC 1.17.99.3]
  CPT1A (114499316): carnitine O-palmitoyltransferase 1, liver isoform [K08765; EC 2.3.1.21]
  CPT1B (114513428): carnitine O-palmitoyltransferase 1, muscle isoform isoform X1 [K19523; EC 2.3.1.21]
  CPT1C (114511156): carnitine O-palmitoyltransferase 1, brain isoform isoform X2 [K19524; EC 2.3.1.21]
  CPT2 (114497429): carnitine O-palmitoyltransferase 2, mitochondrial isoform X1 [K08766; EC 2.3.1.21]
  ACADL (114494528): long-chain specific acyl-CoA dehydrogenase, mitochondrial [K00255; EC 1.3.8.8]
  ACADM (114497353): medium-chain specific acyl-CoA dehydrogenase, mitochondrial [K00249; EC 1.3.8.7]
  ANGPTL4 (114502853): angiopoietin-related protein 4 isoform X1 [K08767]
  SORBS1 (114497056): sorbin and SH3 domain-containing protein 1 isoform X1 [K06086]
  PLIN1 (114488597): perilipin-1 [K08768]
  PLIN2 (114497756): perilipin-2 isoform X2 [K17284]
  PLIN4 (114503621): perilipin-4 [K20254]
  PLIN5 (114502821): perilipin-5 [K20255]
  ADIPOQ (114490762): adiponectin isoform X3 [K07296]
  MMP1 (114499949): interstitial collagenase [K01388; EC 3.4.24.7]
  ILK (114500412): integrin-linked protein kinase isoform X1 [K06272; EC 2.7.11.1]
  PDPK1 (114495251): 3-phosphoinositide-dependent protein kinase 1 isoform X1 [K06276; EC 2.7.11.1]
  UBC (114510445): polyubiquitin-C [K08770]
  PCK2 (114492345): phosphoenolpyruvate carboxykinase [GTP], mitochondrial isoform X1 [K01596; EC 4.1.1.32]
  PCK1 (114506378): phosphoenolpyruvate carboxykinase, cytosolic [GTP] [K01596; EC 4.1.1.32]
  114492367: glycerol kinase-like [K00864; EC 2.7.1.30]
  GK (114505080): glycerol kinase isoform X3 [K00864; EC 2.7.1.30]
  GK2 (114493255): glycerol kinase 2 [K00864; EC 2.7.1.30]
  AQP7 (114508153): aquaporin-7 isoform X1 [K08771]

## Compounds on the reference map, across all species
Leukotriene B4; 13(S)-HODE; 9(S)-HODE; 8(S)-HETE; 9-cis-Retinoic acid

This pathway is PPAR signaling pathway - Phyllostomus discolor (pale spear-nosed bat).
KEGG pathway pdic03320
Class: Organismal Systems > Endocrine system

Peroxisome proliferator-activated receptors (PPARs) are nuclear hormone receptors that are activated by fatty acids and their derivatives. PPAR has three subtypes (PPARalpha, beta/delta, and gamma) showing different expression patterns in vertebrates. Each of them is encoded in a separate gene and binds fatty acids and eicosanoids. PPARalpha plays a role in the clearance of circulating or cellular lipids via the regulation of gene expression involved in lipid metabolism in liver and skeletal muscle. PPARbeta/delta is involved in lipid oxidation and cell proliferation. PPARgamma promotes adipocyte differentiation to enhance blood glucose uptake.

## Related pathways
  Fatty acid degradation; Primary bile acid biosynthesis; Glycerophospholipid metabolism; Adipocytokine signaling pathway
